# Pyrimidine metabolism - Magallana angulata (Portugese oyster)
KEGG pathway canu00240
Organism: Magallana angulata (Portugese oyster) (Eukaryotes > Animals > other Protostomes > Mollusks)
Derived from the reference map by orthology, which does not show that the pathway is active here.
Class: Metabolism > Nucleotide metabolism

[Pyrimidine degradation, uracil => beta-alanine, thymine => 3-aminoisobutanoate (module M00046, complete in this genome)]
1) Uracil <=> 5,6-Dihydrouracil. 5,6-Dihydrouracil + NADP+ <=> Uracil + NADPH + H+ (R00978, EC 1.3.1.2). Catalysed by dihydropyrimidine dehydrogenase (NADP+): 128165909.
2) 5,6-Dihydrouracil <=> 3-Ureidopropionate. 5,6-Dihydrouracil + H2O <=> 3-Ureidopropionate (R02269, EC 3.5.2.2). Catalysed by dihydropyrimidinase: 128161948.
3) 3-Ureidopropionate => beta-Alanine. 3-Ureidopropionate + H2O <=> beta-Alanine + CO2 + Ammonia (R00905, EC 3.5.1.6). Catalysed by beta-ureidopropionase: 128186789.
4) New starting compound: Thymine <=> (R)-5,6-Dihydrothymine. (R)-5,6-Dihydrothymine + NADP+ <=> Thymine + NADPH + H+ (R01415, EC 1.3.1.2). Catalysed by dihydropyrimidine dehydrogenase (NADP+): 128165909.
5) (R)-5,6-Dihydrothymine <=> (R)-3-Ureidoisobutyrate. (R)-5,6-Dihydrothymine + H2O <=> (R)-3-Ureidoisobutyrate (R03055, EC 3.5.2.2). Catalysed by dihydropyrimidinase: 128161948.
6) (R)-3-Ureidoisobutyrate => (R)-3-Amino-2-methylpropanoate. (R)-3-Ureidoisobutyrate + H2O <=> (R)-3-Amino-2-methylpropanoate + CO2 + Ammonia (R04666, EC 3.5.1.6). Catalysed by beta-ureidopropionase: 128186789.

[Pyrimidine deoxyribonucleotide biosynthesis, UDP => dTTP (module M00938, complete in this genome)]
1) UDP => dUDP. dUDP + Thioredoxin disulfide + H2O <=> Thioredoxin + UDP (R02018, EC 1.17.4.1). Catalysed by ribonucleoside-diphosphate reductase subunit M1: 128192082; ribonucleoside-diphosphate reductase subunit M2: 128165306.
2) dUDP <=> dUTP. ATP + dUDP <=> ADP + dUTP (R02331, EC 2.7.4.6). Catalysed by nucleoside-diphosphate kinase: 128176757, 128180998, 128157184; adenylate/nucleoside-diphosphate kinase: 128184036.
3) dUTP => dUMP. dUTP + H2O <=> dUMP + Diphosphate (R02100, EC 3.6.1.23). Catalysed by dUTP diphosphatase: 128160690, 128160719, 128160721.
4) dUMP => dTMP. dUMP + 5,10-Methylenetetrahydrofolate <=> Dihydrofolate + dTMP (R02101, EC 2.1.1.45). Catalysed by thymidylate synthase: 128184613.
5) dTMP => dTDP. ATP + dTMP <=> ADP + dTDP (R02094, EC 2.7.4.9). Catalysed by dTMP kinase: 128179616.
6) dTDP <=> dTTP. ATP + dTDP <=> ADP + dTTP (R02093, EC 2.7.4.6). Catalysed by nucleoside-diphosphate kinase: 128176757, 128180998, 128157184; adenylate/nucleoside-diphosphate kinase: 128184036.

[Pyrimidine ribonucleotide biosynthesis, UMP => UDP/UTP,CDP/CTP (module M00052, complete in this genome)]
1) UMP <=> UDP. ATP + UMP <=> ADP + UDP (R00158, EC 2.7.4.14). Catalysed by UMP-CMP kinase: 128165535; UMP-CMP kinase 2, mitochondrial: 128162918.
2) UDP <=> UTP. ATP + UDP <=> ADP + UTP (R00156, EC 2.7.4.6). Catalysed by nucleoside-diphosphate kinase: 128176757, 128180998, 128157184; adenylate/nucleoside-diphosphate kinase: 128184036.
3) UTP => CTP. ATP + UTP + Ammonia <=> ADP + Orthophosphate + CTP (R00571, EC 6.3.4.2). Catalysed by CTP synthase: 128184892. Alternatively: ATP + UTP + L-Glutamine + H2O <=> ADP + Orthophosphate + CTP + L-Glutamate (R00573, EC 6.3.4.2). Catalysed by CTP synthase: 128184892.
4) CTP <=> CDP. ATP + CDP <=> ADP + CTP (R00570, EC 2.7.4.6). Catalysed by nucleoside-diphosphate kinase: 128176757, 128180998, 128157184; adenylate/nucleoside-diphosphate kinase: 128184036.

[Deoxyribonucleotide biosynthesis, ADP/GDP/CDP/UDP => dATP/dGTP/dCTP/dUTP (module M00053, complete in this genome)]
1) ADP => dADP. dADP + Thioredoxin disulfide + H2O <=> Thioredoxin + ADP (R02017, EC 1.17.4.1). Catalysed by ribonucleoside-diphosphate reductase subunit M1: 128192082; ribonucleoside-diphosphate reductase subunit M2: 128165306.
2) dADP => dATP. ATP + dADP <=> ADP + dATP (R01137, EC 2.7.4.6). Catalysed by nucleoside-diphosphate kinase: 128176757, 128180998, 128157184; adenylate/nucleoside-diphosphate kinase: 128184036.
3) New starting compound: GDP => dGDP. dGDP + Thioredoxin disulfide + H2O <=> GDP + Thioredoxin (R02019, EC 1.17.4.1). Catalysed by ribonucleoside-diphosphate reductase subunit M1: 128192082; ribonucleoside-diphosphate reductase subunit M2: 128165306.
4) dGDP => dGTP. ATP + dGDP <=> ADP + dGTP (R01857, EC 2.7.4.6). Catalysed by nucleoside-diphosphate kinase: 128176757, 128180998, 128157184; adenylate/nucleoside-diphosphate kinase: 128184036.
5) New starting compound: CDP => dCDP. dCDP + Thioredoxin disulfide + H2O <=> Thioredoxin + CDP (R02024, EC 1.17.4.1). Catalysed by ribonucleoside-diphosphate reductase subunit M1: 128192082; ribonucleoside-diphosphate reductase subunit M2: 128165306.
6) dCDP <=> dCTP. ATP + dCDP <=> ADP + dCTP (R02326, EC 2.7.4.6). Catalysed by nucleoside-diphosphate kinase: 128176757, 128180998, 128157184; adenylate/nucleoside-diphosphate kinase: 128184036.
7) New starting compound: UDP => dUDP. Reaction R02018 (128192082, 128165306), as in step 1 of module M00938.
8) dUDP <=> dUTP. Reaction R02331 (128176757, 128180998, 128157184, 128184036), as in step 2 of module M00938.

[De novo pyrimidine biosynthesis, glutamine (+ PRPP) => UMP (module M00051, partly present)]
1) L-Glutamine => Carbamoyl phosphate. 2 ATP + L-Glutamine + HCO3- + H2O <=> 2 ADP + Orthophosphate + L-Glutamate + Carbamoyl phosphate (R00575, EC 6.3.5.5). Catalysed by carbamoyl-phosphate synthase / aspartate carbamoyltransferase / dihydroorotase: 128187028.
2) Carbamoyl phosphate => N-Carbamoyl-L-aspartate. Carbamoyl phosphate + L-Aspartate <=> Orthophosphate + N-Carbamoyl-L-aspartate (R01397, EC 2.1.3.2). Catalysed by carbamoyl-phosphate synthase / aspartate carbamoyltransferase / dihydroorotase: 128187028.
3) N-Carbamoyl-L-aspartate <=> (S)-Dihydroorotate. (S)-Dihydroorotate + H2O <=> N-Carbamoyl-L-aspartate (R01993, EC 3.5.2.3). Catalysed by carbamoyl-phosphate synthase / aspartate carbamoyltransferase / dihydroorotase: 128187028.
4) (S)-Dihydroorotate <=> Orotate. (S)-Dihydroorotate + Quinone <=> Orotate + Hydroquinone (R01868, EC 1.3.5.2). Catalysed by dihydroorotate dehydrogenase: 128188670.
5) Orotate + 5-Phospho-alpha-D-ribose 1-diphosphate <=> Orotidine 5'-phosphate. Orotidine 5'-phosphate + Diphosphate <=> Orotate + 5-Phospho-alpha-D-ribose 1-diphosphate (R01870, EC 2.4.2.10). Catalysed by uridine monophosphate synthetase: 128173665.
6) Orotidine 5'-phosphate => UMP. Orotidine 5'-phosphate <=> UMP + CO2 (R00965, EC 4.1.1.23). Catalysed by uridine monophosphate synthetase: 128173665.

[Further reactions]
UMP => Uridine. UMP + H2O <=> Uridine + Orthophosphate (R00963, EC 3.1.3.5). Catalysed by 5'-nucleotidase: 128180860, 128166515, 128181358, 128187211; 5'-nucleotidase: 128168807, 128186055, 128186337.
Uridine => UMP. ATP + Uridine <=> ADP + UMP (R00964, EC 2.7.1.48). Catalysed by uridine kinase: 128192449, 128165387.
Uracil <=> Pseudouridine 5'-phosphate. Uracil + D-Ribose 5-phosphate <=> Pseudouridine 5'-phosphate + H2O (R01055, EC 4.2.1.70). Catalysed by pseudouridylate synthase / pseudouridine kinase: 128168311.
Uridine => UMP. UTP + Uridine <=> UDP + UMP (R00967). Catalysed by uridine kinase: 128192449, 128165387.
Uridine => UMP. GTP + Uridine <=> GDP + UMP (R00968, EC 2.7.1.48). Catalysed by uridine kinase: 128192449, 128165387.
Uridine => UMP. ITP + Uridine <=> IDP + UMP (R00970). Catalysed by uridine kinase: 128192449, 128165387.
Uridine <=> Uracil. Uridine + Orthophosphate <=> Uracil + alpha-D-Ribose 1-phosphate (R01876, EC 2.4.2.3). Catalysed by uridine phosphorylase: 128157375, 128173603.
Uridine => UMP. dGTP + Uridine <=> dGDP + UMP (R01880). Catalysed by uridine kinase: 128192449, 128165387.
Uridine => UMP. dTTP + Uridine <=> dTDP + UMP (R02097). Catalysed by uridine kinase: 128192449, 128165387.
Uridine => UMP. dCTP + Uridine <=> dCDP + UMP (R02327). Catalysed by uridine kinase: 128192449, 128165387.
Uridine => UMP. dUTP + Uridine <=> dUDP + UMP (R02332). Catalysed by uridine kinase: 128192449, 128165387.
UDP => UMP. UDP + H2O <=> UMP + Orthophosphate (R00155, EC 3.6.1.5, 3.6.1.6). Catalysed by apyrase: 128179844; ectonucleoside triphosphate diphosphohydrolase 5/6: 128175961; soluble calcium-activated nucleotidase 1: 128167824.
dUMP => dUDP. ATP + dUMP <=> ADP + dUDP (R02098, EC 2.7.4.9). Catalysed by dTMP kinase: 128179616.
dUMP => Deoxyuridine. dUMP + H2O <=> Deoxyuridine + Orthophosphate (R02102, EC 3.1.3.5, 3.1.3.89). Catalysed by 5'-nucleotidase: 128180860, 128166515, 128181358, 128187211; 5'-deoxynucleotidase: 128180415; 5'-nucleotidase: 128168807, 128186055, 128186337.
Deoxyuridine => dUMP. ATP + Deoxyuridine <=> ADP + dUMP (R02099, EC 2.7.1.21). Catalysed by thymidine kinase: 128177711, 128167073, 128167759.
Deoxyuridine <=> Uracil. Deoxyuridine + Orthophosphate <=> Uracil + 2-Deoxy-D-ribose 1-phosphate (R02484, EC 2.4.2.3, 2.4.2.4). Catalysed by uridine phosphorylase: 128157375, 128173603; thymidine phosphorylase: 128183780, 128183781.
dTMP => Thymidine. dTMP + H2O <=> Thymidine + Orthophosphate (R01569, EC 3.1.3.5, 3.1.3.89). Catalysed by 5'-nucleotidase: 128180860, 128166515, 128181358, 128187211; 5'-deoxynucleotidase: 128180415; 5'-nucleotidase: 128168807, 128186055, 128186337.
Thymidine => dTMP. ATP + Thymidine <=> ADP + dTMP (R01567, EC 2.7.1.21). Catalysed by thymidine kinase: 128177711, 128167073, 128167759.
Thymidine <=> Thymine + 2-Deoxy-D-ribose 1-phosphate. Thymidine + Orthophosphate <=> Thymine + 2-Deoxy-D-ribose 1-phosphate (R01570, EC 2.4.2.4). Catalysed by thymidine phosphorylase: 128183780, 128183781.
dTDP => dTMP. dTDP + H2O <=> dTMP + Orthophosphate (R02092, EC 3.6.1.5). Catalysed by apyrase: 128179844.
dTTP => dTDP. dTTP + H2O <=> dTDP + Orthophosphate (R02095, EC 3.6.1.5). Catalysed by apyrase: 128179844.
dTTP => dTMP. dTTP + H2O <=> dTMP + Diphosphate (R11323, EC 3.6.1.-). Catalysed by putative bifunctional nucleoside triphosphate pyrophosphatase / methyltransferase: 128178214.
UTP => UDP. UTP + H2O <=> UDP + Orthophosphate (R00159, EC 3.6.1.5). Catalysed by apyrase: 128179844.
UTP => UMP. UTP + H2O <=> UMP + Diphosphate (R00662, EC 3.6.1.-). Catalysed by putative bifunctional nucleoside triphosphate pyrophosphatase / methyltransferase: 128178214.
CTP => CMP. CTP + H2O <=> CMP + Diphosphate (R00515, EC 3.6.1.-). Catalysed by putative bifunctional nucleoside triphosphate pyrophosphatase / methyltransferase: 128178214.
Cytidine => CMP. ATP + Cytidine <=> ADP + CMP (R00513, EC 2.7.1.48). Catalysed by uridine kinase: 128192449, 128165387.
CMP => Cytidine. CMP + H2O <=> Cytidine + Orthophosphate (R00511, EC 3.1.3.5, 3.1.3.91). Catalysed by 5'-nucleotidase: 128180860, 128166515, 128181358, 128187211; 5'-nucleotidase: 128168807, 128186055, 128186337; 7-methylguanosine nucleotidase: 128155925.
Cytidine => CMP. UTP + Cytidine <=> UDP + CMP (R00516). Catalysed by uridine kinase: 128192449, 128165387.
CMP <=> CDP. ATP + CMP <=> ADP + CDP (R00512, EC 2.7.4.14). Catalysed by UMP-CMP kinase: 128165535; UMP-CMP kinase 2, mitochondrial: 128162918.
CDP => CMP. CDP + H2O <=> CMP + Orthophosphate (R00514, EC 3.6.1.5). Catalysed by apyrase: 128179844.
dCTP => dCMP. dCTP + H2O <=> dCMP + Diphosphate (R01668, EC 3.6.1.12). Catalysed by dCTP diphosphatase: 128190190.
dCMP => dUMP. dCMP + H2O <=> dUMP + Ammonia (R01663, EC 3.5.4.12). Catalysed by dCMP deaminase: 128155539, 128169017.
dCMP => Deoxycytidine. dCMP + H2O <=> Deoxycytidine + Orthophosphate (R01664, EC 3.1.3.5, 3.1.3.89). Catalysed by 5'-nucleotidase: 128180860, 128166515, 128181358, 128187211; 5'-deoxynucleotidase: 128180415; 5'-nucleotidase: 128168807, 128186055, 128186337.
dCMP <=> dCDP. ATP + dCMP <=> ADP + dCDP (R01665, EC 2.7.4.14). Catalysed by UMP-CMP kinase: 128165535; UMP-CMP kinase 2, mitochondrial: 128162918.
2'-Deoxy-5-hydroxymethylcytidine-5'-diphosphate => 2'-Deoxy-5-hydroxymethylcytidine-5'-triphosphate. 2'-Deoxy-5-hydroxymethylcytidine-5'-diphosphate + ATP <=> 2'-Deoxy-5-hydroxymethylcytidine-5'-triphosphate + ADP (R00139, EC 2.7.4.6). Catalysed by nucleoside-diphosphate kinase: 128176757, 128180998, 128157184.
Deoxycytidine => Deoxyuridine. Deoxycytidine + H2O <=> Deoxyuridine + Ammonia (R02485, EC 3.5.4.5). Catalysed by cytidine deaminase: 128189614, 128189894.
Cytidine => CMP. GTP + Cytidine <=> GDP + CMP (R00517, EC 2.7.1.48). Catalysed by uridine kinase: 128192449, 128165387.
Cytidine => CMP. dATP + Cytidine <=> dADP + CMP (R01548). Catalysed by uridine kinase: 128192449, 128165387.
Cytidine => Uridine. Cytidine + H2O <=> Uridine + Ammonia (R01878, EC 3.5.4.5). Catalysed by cytidine deaminase: 128189614, 128189894.
Cytidine => CMP. dGTP + Cytidine <=> dGDP + CMP (R02091). Catalysed by uridine kinase: 128192449, 128165387.
Cytidine => CMP. dCTP + Cytidine <=> dCDP + CMP (R02371). Catalysed by uridine kinase: 128192449, 128165387.
Cytidine => CMP. dUTP + Cytidine <=> dUDP + CMP (R02372). Catalysed by uridine kinase: 128192449, 128165387.
CTP => CDP. CTP + H2O <=> CDP + Orthophosphate (R00569, EC 3.6.1.5). Catalysed by apyrase: 128179844.
P1,P4-Bis(5'-uridyl) tetraphosphate => UTP. P1,P4-Bis(5'-uridyl) tetraphosphate + H2O <=> UTP + UMP (R00969, EC 3.6.1.17). Catalysed by bis(5'-nucleosidyl)-tetraphosphatase: 128189468.
Pseudouridine => Pseudouridine 5'-phosphate. ATP + Pseudouridine <=> ADP + Pseudouridine 5'-phosphate (R03315, EC 2.7.1.83). Catalysed by pseudouridylate synthase / pseudouridine kinase: 128168311.

[Compounds on the reference map, across all species]
UDP; DNA; RNA; CMP; CTP; L-Glutamine; UTP; Urea; beta-Alanine; UMP; Uracil; CDP; 5-Phospho-alpha-D-ribose 1-diphosphate; Carbamoyl phosphate; Thymine; Thymidine; 3-Oxopropanoate; dCMP; Orotate; Uridine; (S)-Dihydroorotate; dTDP; dTMP; dUMP; Cytosine; Malonate; 5,6-Dihydrouracil; N-Carbamoyl-L-aspartate; dCTP; dTTP; dUTP; Cytidine; Deoxyuridine; 2-Deoxy-D-ribose 1-phosphate; dCDP; Barbiturate; Deoxycytidine; 3',5'-Cyclic CMP; 3-Hydroxypropanoate; Orotidine 5'-phosphate; Pseudouridine 5'-phosphate; (R)-3-Amino-2-methylpropanoate; dUDP; 3'-UMP; Carbamate; Pseudouridine; Methylmalonate; 2',3'-Cyclic CMP; 2',3'-Cyclic UMP; 5-Methylcytosine; 3-Ureidopropionate; 5-Hydroxymethyldeoxycytidylate; 5-Methylbarbiturate; 3'-CMP; P1,P4-Bis(5'-uridyl) tetraphosphate; 2'-Deoxy-5-hydroxymethylcytidine-5'-diphosphate; 2'-Deoxy-5-hydroxymethylcytidine-5'-triphosphate; 3-Oxo-3-ureidopropanoate; (Z)-3-Ureidoacrylate peracid; (Z)-3-Peroxyaminoacrylate; Aminoacrylate; Ureidoacrylate; 3-Oxo-3-ureidoisobutyrate; (R)-5,6-Dihydrothymine; (R)-3-Ureidoisobutyrate; 3',5'-Cyclic UMP

[Modules complete in this genome]
Pyrimidine degradation, uracil => beta-alanine, thymine => 3-aminoisobutanoate (M00046)
Pyrimidine ribonucleotide biosynthesis, UMP => UDP/UTP,CDP/CTP (M00052)
Deoxyribonucleotide biosynthesis, ADP/GDP/CDP/UDP => dATP/dGTP/dCTP/dUTP (M00053)
Pyrimidine deoxyribonucleotide biosynthesis, UDP => dTTP (M00938)

[Related pathways]
Pentose phosphate pathway; Arginine biosynthesis; Alanine, aspartate and glutamate metabolism; Valine, leucine and isoleucine degradation; beta-Alanine metabolism
